steviol glucoside biosynthesis (rebaudioside A biosynthesis)

Organism: Oryza meridionalis
Source: OmeridionalisCyc enzyme list, placed on PMN pathways by enzyme name (computationally predicted pathway/genome database)

Reaction steps:
1. steviol + UDP-α-D-glucose => 19-O-β-glucopyranosyl-steviol + UDP + H+ (EC 2.4.1; RXN-13520)
   no enzyme is linked to this step in the database
2. steviol + UDP-α-D-glucose => steviolmonoside + UDP + H+ (EC 2.4.1; RXN-13511)
   enzyme: steviol UDP glucosyltransferase, encoded by OMERI01G31600
3. steviolmonoside + UDP-α-D-glucose => steviolbioside + UDP + H+ (EC 2.4.1; RXN-13513)
   no enzyme is linked to this step in the database
4. steviolbioside + UDP-α-D-glucose => rebaudioside B + UDP + H+ (EC 2.4.1; RXN-13516)
   no enzyme is linked to this step in the database
5. rebaudioside B + UDP-α-D-glucose => rebaudioside A + UDP + H+ (EC 2.4.1; RXN-13518)
   no enzyme is linked to this step in the database
6. steviolmonoside + UDP-α-D-glucose => rubusoside + UDP + H+ (EC 2.4.1; RXN-13512)
   no enzyme is linked to this step in the database
   follows step 2
7. 19-O-β-glucopyranosyl-steviol + UDP-α-D-glucose => rubusoside + UDP + H+ (EC 2.4.1; RXN-13521)
   no enzyme is linked to this step in the database
   follows step 1
8. rubusoside + UDP-α-D-glucose => stevioside + UDP + H+ (EC 2.4.1; RXN-13515)
   no enzyme is linked to this step in the database
   follows step 6
9. steviolbioside + UDP-α-D-glucose => stevioside + UDP + H+ (EC 2.4.1; RXN-13514)
   no enzyme is linked to this step in the database
   follows step 3
10. stevioside + UDP-α-D-glucose => rebaudioside A + UDP + H+ (EC 2.4.1; RXN-13517)
   no enzyme is linked to this step in the database
   follows step 8

Genes (1): OMERI01G31600

Identifier: PWY-7071
Pathway class: Diterpenoid Biosynthesis
Evidence in the reference record: computational

Summary (from the reference record of this pathway):
Steviol glucosides are the sweet principles found in Stevia rebaundiana and are worldwide increasingly used as natural, low-calorie sweeteners that substitute for sucrose to counteract growing incidence of obesity and diabetes. Stevioside has been reported to be 300 times sweeter than sucrose [PMID 18556105]. The main steviol glucosides stevioside and rebaudioside A are also thermostable making them suitable for use in cooked foods. Because of the extensive use of steviol glucosides in human health and food these compounds have been thoroughly investigated and found to be neither genotoxic [PMID 19427890] [PMID 18556105] nor carcinogen or toxic in reproduction processes and have been approved for diabetes patients [PMID 22492420] [PMID 18555575] [PMID 14561506]. Steviol glucosides have also been reported to be effective in various in vitro anticancer tests acting as chemopreventive agents for chemical carcinogenesis [PMID 19131254] and offer therapeutic benefits through anti-inflammatory and immunomodulatory actions [PMID 19000919]. The steviol glucosides have been found to be efficient scavengers of reactive oxygen species (ROS) indicating their involvement in the antioxidant defense strategy of plants to thwart oxidative stress [PMID 21043580]. All the glucosidic derivatives of steviol (see steviol biosynthesis) shown in the steviol glucoside biosynthesis (rebaudioside A biosynthesis) have been detected in varying amounts in Stevia rebaundiana [PMID 21417451] [PMID 20102764]. Three out of four UDP glucosyltransferases involved in the steviol glucoside biosynthesis have been isolated from EST collections and shown to regio-selectively glucosylate multiple steps in the pathway [PMID 15610349] [PMID 16667943] [PMID 7646064]. The recombinant UTG85C2 glucosylated the C-13 hydroxyl group catalyzing the conversion of steviol to steviolmonoside [PMID 15610349] and was also capable to act in tandem with an endogenous Arabidopsis enzyme to glucosylate 19-O-β-glucopyranosyl-steviol forming rubusoside [PMID 16786291]. UTG74G1 acted on the C-19-hydroxyl of the C-4 carboxyl group catalyzing the formation of the corresponding glucosyl esters. UTG74G1 exhibited multiple glucosylation activities towards steviol forming 19-O-β-glucopyranosyl-steviol, steviolmonoside resulting in rubusoside synthesis and the glucosylation of steviolbioside producing stevioside [PMID 15610349]. The last characterized UTG, i.e. UTG76G1 was shown to transfer glucose to the C-2' and C-3' of the 13-O-glucose and catalyzed the glucosylation of steviolbioside forming rebaudioside B, and stevioside resulting in the production of rebaudioside A. The remaining fourth, and so far unidentified UGT is thought to be involved in the glucosylation of steviolmonoside producing steviolbioside and rubusoside glucosylation which would form stevioside [PMID 15610349]. The main route from steviol towards rebaudioside A based on the existing biochemical data has been proposed to be steviol to steviolmonoside, steviolbioside, stevioside and finally rebaudioside A. Steviobioside seems to be an common intermediate of two routes leading to rebaudioside A, one via stevioside and the other having rebaudioside B as intermediate [PMID 15610349]. Based on the correlation of transcripts and steviol glucoside accumulation the entry reaction catalyzed by UTG85C2 has been proposed to be the rate-limiting step of the pathway [PMID 21477883].
